AGORA2 Klebsiella oxytoca ERR2221400: Thiamine metabolism
Organism: Klebsiella oxytoca ERR2221400
9 reactions and 11 genes.
Reactions are grouped by the subsystem they have in other AGORA2 strains.

1. 4-amino-5-hydroxymethyl-2-methylpyrimidine synthetase
   5-amino-1-(5-phospho-D-ribosyl)imidazole + H2O -> 4-Amino-5-hydroxymethyl-2-methylpyrimidine + glycolaldehyde + 0.5 O2 + phosphate  (cytoplasm)
   Genes: ERR2221400.contigs.RAST.CDS.172
   MetaNetX MNXR80464

2. hydroxymethylpyrimidine kinase (ATP), EC 2.7.1.49
   4-Amino-5-hydroxymethyl-2-methylpyrimidine + ATP -> 4-Amino-2-methyl-5-phosphomethylpyrimidine + ADP + H+  (cytoplasm)
   Genes: ERR2221400.contigs.RAST.CDS.4065
   MetaNetX MNXR2985

3. phosphomethylpyrimidine kinase, EC 2.7.4.7
   4-Amino-2-methyl-5-phosphomethylpyrimidine + ATP -> 2-Methyl-4-amino-5-hydroxymethylpyrimidine diphosphate + ADP  (cytoplasm)
   Genes: ERR2221400.contigs.RAST.CDS.4065
   MetaNetX MNXR69768

4. thiamine-phosphate diphosphorylase, EC 2.5.1.3
   2-Methyl-4-amino-5-hydroxymethylpyrimidine diphosphate + 4-Methyl-5-(2-phosphoethyl)-thiazole + H+ -> Diphosphate + Thiamin monophosphate  (cytoplasm)
   Genes: ERR2221400.contigs.RAST.CDS.173
   MetaNetX MNXR55960

5. thiamine-phosphate kinase, EC 2.7.4.16
   ATP + Thiamin monophosphate -> ADP + Thiamine diphosphate  (cytoplasm)
   Genes: ERR2221400.contigs.RAST.CDS.3594

6. 4-amino-2-methyl-5-phosphomethylpyrimidine synthetase
   5-amino-1-(5-phospho-D-ribosyl)imidazole + H2O + NAD+ -> 4-Amino-2-methyl-5-phosphomethylpyrimidine + 2 Formate + 3 H+ + NADH  (cytoplasm)
   MetaNetX MNXR68362

7. hydroxyethylthiazole kinase, EC 2.7.1.50
   4-Methyl-5-(2-hydroxyethyl)-thiazole + ATP -> 4-Methyl-5-(2-phosphoethyl)-thiazole + ADP + H+  (cytoplasm)
   Genes: ERR2221400.contigs.RAST.CDS.4064
   MetaNetX MNXR2946

8. thiazole phosphate synthesis
   ATP + L-cysteine + 1-deoxy-D-xylulose 5-phosphate + L-tyrosine -> 4-Hydroxy-benzyl alcohol + 4-Methyl-5-(2-phosphoethyl)-thiazole + L-alanine + AMP + CO2 + H2O + H+ + Diphosphate  (cytoplasm)
   Genes: unknown genes and ERR2221400.contigs.RAST.CDS.175 and (ERR2221400.contigs.RAST.CDS.174 or ERR2221400.contigs.RAST.CDS.40) and unknown gene and (ERR2221400.contigs.RAST.CDS.39 or ERR2221400.contigs.RAST.CDS.176)
   MetaNetX MNXR69971

9. thiamine kinase, EC 2.7.1.89
   ATP + Thiamin -> ADP + H+ + Thiamin monophosphate  (cytoplasm)
   Genes: ERR2221400.contigs.RAST.CDS.3352

Genes: ERR2221400.contigs.RAST.CDS.172, ERR2221400.contigs.RAST.CDS.4064, ERR2221400.contigs.RAST.CDS.4065, ERR2221400.contigs.RAST.CDS.175, ERR2221400.contigs.RAST.CDS.174, ERR2221400.contigs.RAST.CDS.40, ERR2221400.contigs.RAST.CDS.39, ERR2221400.contigs.RAST.CDS.176, ERR2221400.contigs.RAST.CDS.3352, ERR2221400.contigs.RAST.CDS.3594, ERR2221400.contigs.RAST.CDS.173